Organism: Fraxinus excelsior (European ash)

Inferred computationally, by protein orthology, from the curated rice pathway; names of forms and residue numbers follow that pathway's proteins.

Steps (the source gives no order):

Step 1. trans-zeatin+UDP-D-glucose->trans-zeatin-7-N-glucoside+UDP
Equation: trans-zeatin + UDP-Glc => trans-zeatin-7-N-glucoside + UDP
Location: cytosol
Where:
  UDP-Glc = UDP-alpha-D-glucose(2-)

Step 2. dihydrozeatin+UDP-D-glucose->dihydrozeatin-7-N-dihydrozeatin+UDP
Equation: dihydrozeatin + UDP-Glc => dihydrozeatin-7-N-dihydrozeatin + UDP
Location: cytosol

Step 3. isopentenyladenine+UDP-D-glucose->isopentenyladenine-7-N-glucoside+UDP
Equation: isopentenyladenine + UDP-Glc => isopentenyladenine-7-N-glucoside + UDP
Location: cytosol
Where:
  isopentenyladenine = N(6)-dimethylallyladenine

Step 4. benzyladenine+UDP-D-glucose->benzyladenine-7-N-glucoside+UDP
Equation: benzyladenine + UDP-Glc => benzyladenine-7-N-glucoside + UDP
Location: cytosol
Where:
  benzyladenine = N-benzyladenine

Step 5. kinetin+UDP-D-glucose->kinetin-7-N-glucoside+UDP
Equation: kinetin + UDP-Glc => kinetin-7-N-glucoside + UDP
Location: cytosol

Step 6. cis-zeatin+UDP-D-glucose->cis-zeatin-7-N-glucoside+UDP
Equation: cis-zeatin + UDP-Glc => cis-zeatin-7-N-glucoside + UDP
Location: cytosol
Enzyme or catalyst: UDP glucosyltransferase, hexosyltransferase activity (EC 2.4.1)
Where:
  UDP glucosyltransferase = any of Homologues of cytokinin-N-glucosyltransferase (LOC_OS07G13800.1), Homologues of cytokinin-N-glucosyltransferase 1 (LOC_OS03G60960.1), Homologues of UDP-glucoronosyl and UDP-glucosyl transferase domain containing protein (LOC_OS07G13770.1), Homologues of flavonol-3-O-glycoside-7-O-glucosyltransferase 1 (LOC_OS01G08090.1)
  Homologues of cytokinin-N-glucosyltransferase (LOC_OS07G13800.1) = any of FRAEX38873_v2_000255050, FRAEX38873_v2_000334180, FRAEX38873_v2_000220030, FRAEX38873_v2_000073770, FRAEX38873_v2_000065060, FRAEX38873_v2_000110230, FRAEX38873_v2_000323670, FRAEX38873_v2_000045050
  Homologues of cytokinin-N-glucosyltransferase 1 (LOC_OS03G60960.1) = any of FRAEX38873_v2_000255050, FRAEX38873_v2_000334180, FRAEX38873_v2_000220030, FRAEX38873_v2_000073770, FRAEX38873_v2_000110230, FRAEX38873_v2_000323670, FRAEX38873_v2_000045050
  Homologues of UDP-glucoronosyl and UDP-glucosyl transferase domain containing protein (LOC_OS07G13770.1) = any of FRAEX38873_v2_000255050, FRAEX38873_v2_000334180, FRAEX38873_v2_000220030, FRAEX38873_v2_000065060, FRAEX38873_v2_000110230, FRAEX38873_v2_000323670, FRAEX38873_v2_000045050
  Homologues of flavonol-3-O-glycoside-7-O-glucosyltransferase 1 (LOC_OS01G08090.1) = any of FRAEX38873_v2_000263780, FRAEX38873_v2_000165420, FRAEX38873_v2_000322360

Step 7. trans-zeatin-O-glucoside+UDP-D-glucose->trans-zeatin-O-glucoside-7-N-glucoside+UDP
Equation: trans-zeatin-O-glucoside + UDP-Glc => trans-zeatin-O-glucoside-7-N-glucoside + UDP
Location: cytosol

Members (11): FRAEX38873_v2_000045050, FRAEX38873_v2_000065060, FRAEX38873_v2_000073770, FRAEX38873_v2_000110230, FRAEX38873_v2_000165420, FRAEX38873_v2_000220030, FRAEX38873_v2_000255050, FRAEX38873_v2_000263780, FRAEX38873_v2_000322360, FRAEX38873_v2_000323670, FRAEX38873_v2_000334180

Name of the pathway: Cytokinins 7-N-glucoside biosynthesis
Plant Reactome R-FEX-1119292; GO: cytokinin biosynthetic process (GO:0009691)

Part of: Hormone signaling, transport, and metabolism